UDP-alpha-D-glucuronate biosynthesis in Moelleriella libera RCEF 2490

Class: Nucleotide-sugar biosynthesis. Proteins placed by automatic annotation (unreviewed entries).

Sub-pathway: UDP-alpha-D-glucuronate from UDP-alpha-D-glucose
Step 1 of 1: UDP-glucose 6-dehydrogenase (EC 1.1.1.22). Genes: AAL_00942 (A0A166VBF0)
  UDP-alpha-D-glucose + 2 NAD(+) + H2O = UDP-alpha-D-glucuronate + 2 NADH + 3 H(+) [RHEA:23596]
